Peptidoglycan recycling in Halopseudomonas yangmingensis

Class: Cell wall biogenesis. Proteins placed by automatic annotation (unreviewed entries).

Member: anhydro-N-acetylmuramic acid kinase (EC 2.7.1.170). Genes: anmK (SAMN05216217_11699, A0A1I4TYU7)
  1,6-anhydro-N-acetyl-beta-muramate + ATP + H2O = N-acetyl-D-muramate 6-phosphate + ADP + H(+) [RHEA:24952]
Member: UDP-N-acetylmuramate L-alanyl-gamma-D-glutamyl-meso-2,6-diaminoheptanedioate ligase (EC 6.3.2.45). Genes: mpl (SAMN05216217_103195, A0A1I4PZ00)
  UDP-N-acetyl-alpha-D-muramate + L-alanyl-gamma-D-glutamyl-meso-2,6-diaminopimelate + ATP = UDP-N-acetyl-alpha-D-muramoyl-L-alanyl-gamma-D-glutamyl-meso-2,6-diaminopimelate + ADP + phosphate + H(+) [RHEA:29563]
Other members. Genes: nagZ (SAMN05216217_10442, A0A1I4Q9T6)
